# Small cell lung cancer - Equus przewalskii (Przewalski's horse)
KEGG pathway epz05222
Organism: Equus przewalskii (Przewalski's horse) (Eukaryotes > Animals > Mammals > Perissodactyla)
The steps and any description are KEGG's general ones. This genome's genes are matched to them by orthology.
Class: Human Diseases > Cancer: specific types

Interactions and regulation (reference wiring, genes placed by orthology):
* Retinoate/9-cis-Retinoic acid has lost its interaction with the complex of RXRA/RXRB/RXRG + RARB.
* BCL2 inhibits BAX.
* TP53 has lost its interaction with CDKN1A, GADD45B/GADD45G/GADD45A, BAX, BAK1, DDB2 and POLK.
* CYCS/103547975 [CYC] has lost its interaction with CASP9.
* CASP9 has lost its interaction with CASP3.
* APAF1 has lost its interaction with CASP9.
* E2F1/E2F2/E2F3 dissociates from RB1.
* The complex of MAX + MYC induces expression of the complex of CDK4/CDK6 + CCND1 and CKS1B.
* The complex of MAX + MYC inhibits ZBTB17.
* ZBTB17 induces expression of CDKN2B.
* CDKN2B inhibits the complex of CDK4/CDK6 + CCND1.
* The complex of CDK4/CDK6 + CCND1 phosphorylates RB1.
* CKS1B activates SKP2.
* SKP2 inhibits CDKN1B.
* CDKN1B inhibits the complex of CCNE1/CCNE2 + CDK2.
* The complex of CCNE1/CCNE2 + CDK2 phosphorylates RB1.
* LAMC1 group (LAMC1, LAMB1, LAMA2, LAMA1, FN1, COL4A6, COL4A3, COL4A4, COL4A2, COL4A1, COL4A5, LAMA5, LAMA3, LAMA4, LAMB2, LAMB3, LAMB4, LAMC2, LAMC3, 103565717 [LAMA3_5]) activates the complex of ITGB1 + ITGA2B group (ITGA2B, ITGA2, ITGA3, ITGA6, ITGAV).
* The complex of ITGB1 + ITGA2B group activates PTK2.
* PTK2 activates PIK3CD group (PIK3CD, PIK3CB, PIK3CA, PIK3R1, PIK3R3, PIK3R2, 103554655 [PIK3CA_B_D]).
* PIK3CD group is linked to AKT1/AKT3/AKT2 via Phosphatidylinositol-3,4,5-trisphosphate.
* AKT1/AKT3/AKT2 activates CHUK/IKBKB/IKBKG by phosphorylation.
* CHUK/IKBKB/IKBKG phosphorylates NFKBIA.
* NFKBIA dissociates from NFKB1/RELA.
* NFKB1/RELA induces expression of CCND1, BIRC3 group (BIRC3, BIRC2, XIAP, BIRC7), BCL2L1, TRAF1 group (TRAF1, TRAF2, TRAF3, TRAF6, TRAF4, TRAF5), PTGS2 and 103567002 [NOS2].
* PTEN has lost its interaction with Phosphatidylinositol-3,4,5-trisphosphate.

Genes:
* PIK3CD (103549076): phosphatidylinositol-4,5-bisphosphate 3-kinase catalytic subunit delta [K00922; EC 2.7.1.153]
* PIK3CB (103550588): phosphatidylinositol 4,5-bisphosphate 3-kinase catalytic subunit beta isoform [K00922; EC 2.7.1.153]
* PIK3CA (103552150): phosphatidylinositol-4,5-bisphosphate 3-kinase catalytic subunit alpha [K00922; EC 2.7.1.153]
* 103554655: phosphatidylinositol 4 [K00922; EC 2.7.1.153]
* PTEN (103561454): phosphatase and tensin homolog [K01110; EC 3.1.3.16, 3.1.3.48, 3.1.3.67]
* FHIT (103550825): fragile histidine triad [K01522; EC 3.6.1.29]
* APAF1 (103550811): apoptotic peptidase activating factor 1 [K02084]
* CDK4 (103553644): cyclin dependent kinase 4 [K02089; EC 2.7.11.22]
* CDK6 (103549196): cyclin dependent kinase 6 [K02091; EC 2.7.11.22]
* BAX (103553312): BCL2 associated X, apoptosis regulator [K02159]
* BCL2 (103550767): BCL2, apoptosis regulator [K02161]
* CASP3 (103549132): caspase 3 [K02187; EC 3.4.22.56]
* CDK2 (103560212): cyclin dependent kinase 2 [K02206; EC 2.7.11.22]
* CKS1B (103552862): cyclin-dependent kinase regulatory subunit CKS1 [K02219]
* NFKB1 (103556719): nuclear factor kappa [K02580]
* PIK3R1 (103548220): phosphoinositide-3-kinase regulatory subunit 1 [K02649]
* PIK3R3 (103551868): phosphoinositide-3-kinase regulatory subunit 3 [K02649]
* PIK3R2 (103561550): phosphoinositide-3-kinase regulatory subunit 2 [K02649]
* TRAF1 (103550396): TNF receptor associated factor 1 [K03172]
* TRAF2 (103567822): TNF receptor associated factor 2 [K03173; EC 2.3.2.27]
* TRAF3 (103563515): TNF receptor associated factor 3 [K03174]
* TRAF6 (103560236): TNF receptor associated factor 6 [K03175; EC 2.3.2.27]
* POLK (103563108): DNA polymerase kappa [K03511; EC 2.7.7.7]
* SKP2 (103563536): S-phase kinase-associated protein 2 [K03875]
* MYC (103567860): v-myc avian myelocytomatosis viral oncogene homolog [K04377]
* CASP9 (103565016): caspase 9 [K04399; EC 3.4.22.62]
* GADD45B (103543986): growth arrest and DNA damage inducible beta [K04402]
* GADD45G (103552106): growth arrest and DNA damage inducible gamma [K04402]
* GADD45A (103564848): growth arrest and DNA damage-inducible protein GADD45 alpha-like [K04402]
* TP53 (103557703): tumor protein p53 [K04451]
* MAX (103550221): MYC associated factor X [K04453]
* AKT1 (103540249): AKT serine/threonine kinase 1 [K04456; EC 2.7.11.1]
* AKT3 (103555421): AKT serine/threonine kinase 3 [K04456; EC 2.7.11.1]
* AKT2 (103560497): AKT serine/threonine kinase 2 [K04456; EC 2.7.11.1]
* CHUK (103567228): conserved helix-loop-helix ubiquitous kinase [K04467; EC 2.7.11.10]
* CCND1 (103542876): G1/S-specific cyclin-D1 [K04503]
* BCL2L1 (103559165): BCL2 like 1 [K04570]
* CDKN2B (103543581): cyclin dependent kinase inhibitor 2B [K04685]
* XIAP (103543512): X-linked inhibitor of apoptosis [K04725; EC 2.3.2.27]
* NFKBIA (103546400): NFKB inhibitor alpha [K04734]
* RELA (103543692): RELA proto-oncogene, NF-kB subunit [K04735]
* LAMC1 (103552121): laminin subunit gamma 1 [K05635]
* LAMB1 (103567994): laminin subunit beta 1 [K05636]
* LAMA2 (103552993): laminin subunit alpha 2 [K05637]
* LAMA1 (103564595): laminin subunit alpha 1 [K05637]
* FN1 (103563053): fibronectin 1 [K05717]
* ITGB1 (103565316): integrin subunit beta 1 [K05719]
* PTK2 (103561848): protein tyrosine kinase 2 [K05725; EC 2.7.10.2]
* COL4A6 (103540115): collagen alpha-6(IV) chain isoform X1 [K06237]
* COL4A3 (103547138): collagen type IV alpha 3 chain [K06237]
* COL4A4 (103547140): collagen type IV alpha 4 chain [K06237]
* COL4A2 (103556641): collagen type IV alpha 2 chain [K06237]
* COL4A1 (103556643): collagen type IV alpha 1 chain [K06237]
* COL4A5 (103559208): collagen type IV alpha 5 chain [K06237]
* LAMA5 (103550984): laminin subunit alpha 5 [K06240]
* 103565717: laminin subunit alpha-3-like [K06240]
* LAMA3 (103566148): laminin subunit alpha 3 [K06240]
* LAMA4 (103547537): laminin subunit alpha 4 [K06241]
* LAMB2 (103553398): laminin subunit beta 2 [K06243]
* LAMB3 (103548659): laminin subunit beta 3 [K06244]
* LAMB4 (103552450): laminin subunit beta-4-like [K06245]
* LAMC2 (103552000): laminin subunit gamma 2 [K06246]
* LAMC3 (103561038): laminin subunit gamma 3 [K06247]
* ITGA2B (103551206): integrin subunit alpha 2b [K06476]
* ITGA2 (103558080): integrin subunit alpha 2 [K06481]
* ITGA3 (103551055): integrin subunit alpha 3 [K06482]
* ITGA6 (103553123): integrin subunit alpha 6 [K06485]
* ITGAV (103557856): integrin subunit alpha V [K06487]
* RB1 (103549440): retinoblastoma-associated protein isoform X1 [K06618]
* E2F3 (103549781): transcription factor E2F3 isoform X3 [K06620]
* CDKN1B (103552733): cyclin dependent kinase inhibitor 1B [K06624]
* CDKN1A (103564535): cyclin dependent kinase inhibitor 1A [K06625]
* CCNE1 (103556279): cyclin E1 [K06626]
* CCNE2 (103567628): cyclin E2 [K06626]
* IKBKB (103562903): inhibitor of nuclear factor kappa [K07209; EC 2.7.11.10]
* IKBKG (103543979): NF-kappa-B essential modulator-like [K07210]
* RXRA (103542697): retinoid X receptor alpha [K08524]
* RXRB (103541179): retinoid X receptor beta [K08525]
* RXRG (103547339): retinoid X receptor gamma [K08526]
* RARB (103549774): retinoic acid receptor beta [K08528]
* 103547975: cytochrome c [K08738]
* CYCS (103561978): cytochrome c [K08738]
* E2F2 (103551301): transcription factor E2F2 isoform X1 [K09389]
* TRAF4 (103555959): TNF receptor-associated factor 4 [K09848]
* TRAF5 (103551972): TNF receptor associated factor 5 [K09849]
* DDB2 (103566732): damage specific DNA binding protein 2 [K10140]
* ZBTB17 (103552930): zinc finger and BTB domain-containing protein 17 isoform X1 [K10500]
* PTGS2 (103547078): prostaglandin-endoperoxide synthase 2 [K11987; EC 1.14.99.1]
* 103567002: nitric oxide synthase [K13241; EC 1.14.13.39]
* BAK1 (103544222): BCL2 antagonist/killer 1 [K14021]
* BIRC3 (103552625): baculoviral IAP repeat containing 3 [K16060]
* BIRC2 (103552627): baculoviral IAP repeat containing 2 [K16060]
* BIRC7 (103562123): baculoviral IAP repeat containing 7 [K16061]
* E2F1 (103541516): transcription factor E2F1 [K17454]
